Mismatch repair - Advenella mimigardefordensis
KEGG pathway amim03430
Organism: Advenella mimigardefordensis (Prokaryotes > Bacteria > Betaproteobacteria > Advenella)
Projected from a reference pathway through KEGG orthologs, so not all of it need apply to this organism.
Class: Genetic Information Processing > Replication and repair

DNA mismatch repair (MMR) is a highly conserved biological pathway that plays a key role in maintaining genomic stability. MMR corrects DNA mismatches generated during DNA replication, thereby preventing mutations from becoming permanent in dividing cells. MMR also suppresses homologous recombination and was recently shown to play a role in DNA damage signaling. Defects in MMR are associated with genome-wide instability, predisposition to certain types of cancer including HNPCC, resistance to certain chemotherapeutic agents, and abnormalities in meiosis and sterility in mammalian systems. The Escherichia coli MMR pathway has been extensively studied and is well characterized. In E. coli, the mismatch-activated MutS-MutL-ATP complex licenses MutH to incise the nearest unmethylated GATC sequence. UvrD and an exonuclease generate a gap. This gap is filled by pol III and DNA ligase. The GATC sites are then methylated by Dam. Several human MMR proteins have been identified based on their homology to E. coli MMR proteins. These include human homologs of MutS and MutL. Although E. coli MutS and MutL proteins are homodimers, human MutS and MutL homologs are heterodimers. The role of hemimethylated dGATC sites as a signal for strand discrimination is not conserved from E. coli to human. Human MMR is presumed to be nick-directed in vivo, and is thought to discriminate daughter and template strands using a strand-specific nick.

Genes:
  ligA (MIM_c24280): DNA ligase [K01972; EC 6.5.1.2]
  dnaE1 (MIM_c15180): DNA polymerase III subunit alpha [K02337; EC 2.7.7.7]
  dnaN (MIM_c00020): DNA polymerase III subunit beta [K02338; EC 2.7.7.7]
  MIM_c23740: putative DNA polymerase III subunit chi [K02339; EC 2.7.7.7]
  holA (MIM_c14680): DNA polymerase III subunit delta [K02340; EC 2.7.7.7]
  holB (MIM_c19610): DNA polymerase III subunit delta' [K02341; EC 2.7.7.7]
  MIM_c16120: putative excinuclease Cho [K02342; EC 2.7.7.7]
  MIM_c24440: putative DNA polymerase III subunit epsilon [K02342; EC 2.7.7.7]
  dnaQ (MIM_c28660): DNA polymerase III subunit epsilon [K02342; EC 2.7.7.7]
  dnaX (MIM_c26140): DNA polymerase III subunit tau [K02343; EC 2.7.7.7]
  MIM_c10520: putative single-stranded DNA-binding protein [K03111]
  ssb1 (MIM_c36410): single-strand binding protein [K03111]
  ssb2 (MIM_c38600): single-stranded DNA-binding protein [K03111]
  mutS (MIM_c12310): DNA mismatch repair protein MutS [K03555]
  mutL (MIM_c26300): DNA mismatch repair protein MutL [K03572]
  xseA (MIM_c15830): exodeoxyribonuclease 7 large subunit [K03601; EC 3.1.11.6]
  MIM_c14790: putative exodeoxyribonuclease 7 small subunit [K03602; EC 3.1.11.6]
  MIM_c02880: putative DNA helicase [K03657; EC 5.6.2.4]
  uvrD (MIM_c16040): DNA helicase II [K03657; EC 5.6.2.4]
  recJ (MIM_c18690): single-stranded-DNA-specific exonuclease RecJ [K07462; EC 3.1.-.-]
